Organism: Kribbella qitaiheensis. Proteins placed by automatic annotation (unreviewed entries).

Member: glucose-1-phosphate adenylyltransferase (EC 2.7.7.27). Genes: glgC (F1D05_11690, A0A7G6WWS8)
  alpha-D-glucose 1-phosphate + ATP + H(+) = ADP-alpha-D-glucose + diphosphate [RHEA:12120]
Member: maltokinase (EC 2.7.1.175). Genes: F1D05_07155 (A0A7G6WUQ9)
  D-maltose + ATP = alpha-maltose 1-phosphate + ADP + H(+) [RHEA:31915]
Other members. Genes: glgB (F1D05_07160, A0A7G6WUR0)

Pathway: glycogen biosynthesis (glycan biosynthesis) in Kribbella qitaiheensis.
